Coenzyme A biosynthesis in Nocardiopsis composta

Class: Cofactor biosynthesis. Proteins placed by automatic annotation (unreviewed entries).

Sub-pathway: CoA from (R)-pantothenate
Step 1 of 5: pantothenate kinase (EC 2.7.1.33). Genes: coaX (HDA36_003253, A0A7W8QNB8), coaA (HDA36_003110, A0A7W8QP61)
  (R)-pantothenate + ATP = (R)-4'-phosphopantothenate + ADP + H(+) [RHEA:16373]
Step 3 of 5: phosphopantothenoylcysteine decarboxylase (EC 4.1.1.36); phosphopantothenate--cysteine ligase (CTP) (EC 6.3.2.5). Genes: coaBC (HDA36_005883, A0A7W8QTL5)
  N-[(R)-4-phosphopantothenoyl]-L-cysteine + H(+) = (R)-4'-phosphopantetheine + CO2 [RHEA:16793]
  (R)-4'-phosphopantothenate + L-cysteine + CTP = N-[(R)-4-phosphopantothenoyl]-L-cysteine + CMP + diphosphate + H(+) [RHEA:19397]
Step 4 of 5: pantetheine-phosphate adenylyltransferase (EC 2.7.7.3). Genes: coaD (HDA36_005051, A0A7W8VG12)
  (R)-4'-phosphopantetheine + ATP + H(+) = 3'-dephospho-CoA + diphosphate [RHEA:19801]
Step 5 of 5: dephospho-CoA kinase (EC 2.7.1.24). Genes: coaE (HDA36_006022, A0A7W8QSS2)
  3'-dephospho-CoA + ATP = ADP + CoA + H(+) [RHEA:18245]
